Organism: Panicum hallii
Source: MapMan bin assignment (PLAZA 5.0)

Genes assigned to this bin (2):
- Pahal.3G120400
- Pahal.5G327700

MapMan bin: External stimuli response > multi-stress > regulatory protein (TSPO)
Identifier: 26.12.1
Parent bin: External stimuli response > multi-stress
